Organism: Haloplanus salinarum. Proteins placed by automatic annotation (unreviewed entries).

Member: 5-amino-6-(D-ribitylamino)uracil--L-tyrosine 4-hydroxyphenyl transferase (EC 2.5.1.147). Genes: cofH (EI982_15065, A0A6B9FBD5)
  5-amino-6-(D-ribitylamino)uracil + L-tyrosine + S-adenosyl-L-methionine = 5-amino-5-(4-hydroxybenzyl)-6-(D-ribitylimino)-5,6-dihydrouracil + 2-iminoacetate + 5'-deoxyadenosine + L-methionine + H(+) [RHEA:55200]
Member: 7,8-didemethyl-8-hydroxy-5-deazariboflavin synthase (EC 4.3.1.32). Genes: cofG (EI982_15055, A0A6B9FH97)
  5-amino-5-(4-hydroxybenzyl)-6-(D-ribitylimino)-5,6-dihydrouracil + S-adenosyl-L-methionine = 7,8-didemethyl-8-hydroxy-5-deazariboflavin + 5'-deoxyadenosine + L-methionine + NH4(+) + H(+) [RHEA:55204]

Pathway: coenzyme F0 biosynthesis (cofactor biosynthesis) in Haloplanus salinarum.
